A KEGG organism pathway
Organism: Acidiphilium cryptum (Prokaryotes > Bacteria > Alphaproteobacteria > Acidiphilium)
The steps and any description are KEGG's general ones. This genome's genes are matched to them by orthology.

Reactions:
UDP-N-acetyl-alpha-D-glucosamine => UDP-N-acetyl-3-(1-carboxyvinyl)-D-glucosamine. Phosphoenolpyruvate + UDP-N-acetyl-alpha-D-glucosamine <=> UDP-N-acetyl-3-(1-carboxyvinyl)-D-glucosamine + Orthophosphate (R00660, EC 2.5.1.7). Catalysed by UDP-N-acetylglucosamine 1-carboxyvinyltransferase: Acry_1508.
UDP-N-acetyl-3-(1-carboxyvinyl)-D-glucosamine => UDP-N-acetylmuramate. UDP-N-acetylmuramate + NAD+ <=> UDP-N-acetyl-3-(1-carboxyvinyl)-D-glucosamine + NADH + H+ (R03191, EC 1.3.1.98). Catalysed by UDP-N-acetylmuramate dehydrogenase: Acry_0065.
UDP-N-acetylmuramate => UDP-N-acetylmuramoyl-L-alanine. ATP + UDP-N-acetylmuramate + L-Alanine <=> ADP + Orthophosphate + UDP-N-acetylmuramoyl-L-alanine (R03193, EC 6.3.2.8). Catalysed by UDP-N-acetylmuramate--alanine ligase: Acry_0064.
UDP-N-acetylmuramoyl-L-alanine => UDP-N-acetylmuramoyl-L-alanyl-D-glutamate. ATP + UDP-N-acetylmuramoyl-L-alanine + D-Glutamate <=> ADP + Orthophosphate + UDP-N-acetylmuramoyl-L-alanyl-D-glutamate (R02783, EC 6.3.2.9). Catalysed by UDP-N-acetylmuramoylalanine--D-glutamate ligase: Acry_0061.
UDP-N-acetylmuramoyl-L-alanyl-gamma-D-glutamyl-L-lysine + D-Alanyl-D-alanine => UDPMurNAc(oyl-L-Ala-D-gamma-Glu-L-Lys-D-Ala-D-Ala). ATP + UDP-N-acetylmuramoyl-L-alanyl-gamma-D-glutamyl-L-lysine + D-Alanyl-D-alanine <=> ADP + Orthophosphate + UDPMurNAc(oyl-L-Ala-D-gamma-Glu-L-Lys-D-Ala-D-Ala) (R04573, EC 6.3.2.10). Catalysed by UDP-N-acetylmuramoyl-tripeptide--D-alanyl-D-alanine ligase: Acry_0059.
UDPMurNAc(oyl-L-Ala-D-gamma-Glu-L-Lys-D-Ala-D-Ala) + di-trans,poly-cis-Undecaprenyl phosphate => MurAc(oyl-L-Ala-D-gamma-Glu-L-Lys-D-Ala-D-Ala)-diphospho-undecaprenol. UDPMurNAc(oyl-L-Ala-D-gamma-Glu-L-Lys-D-Ala-D-Ala) + di-trans,poly-cis-Undecaprenyl phosphate <=> UMP + MurAc(oyl-L-Ala-D-gamma-Glu-L-Lys-D-Ala-D-Ala)-diphospho-undecaprenol (R05629, EC 2.7.8.13). Catalysed by phospho-N-acetylmuramoyl-pentapeptide-transferase: Acry_0060.
MurAc(oyl-L-Ala-D-gamma-Glu-L-Lys-D-Ala-D-Ala)-diphospho-undecaprenol => Undecaprenyl-diphospho-N-acetylmuramoyl-(N-acetylglucosamine)-L-alanyl-gamma-D-glutamyl-L-lysyl-D-alanyl-D-alanine. MurAc(oyl-L-Ala-D-gamma-Glu-L-Lys-D-Ala-D-Ala)-diphospho-undecaprenol + UDP-N-acetyl-alpha-D-glucosamine <=> Undecaprenyl-diphospho-N-acetylmuramoyl-(N-acetylglucosamine)-L-alanyl-gamma-D-glutamyl-L-lysyl-D-alanyl-D-alanine + UDP (R05662, EC 2.4.1.227). Catalysed by UDP-N-acetylglucosamine--N-acetylmuramyl-(pentapeptide) pyrophosphoryl-undecaprenol N-acetylglucosamine transferase: Acry_0063.
UDP-N-acetylmuramoyl-L-alanyl-D-glutamate => UDP-N-acetylmuramoyl-L-alanyl-gamma-D-glutamyl-meso-2,6-diaminopimelate. ATP + UDP-N-acetylmuramoyl-L-alanyl-D-glutamate + meso-2,6-Diaminoheptanedioate <=> ADP + Orthophosphate + UDP-N-acetylmuramoyl-L-alanyl-gamma-D-glutamyl-meso-2,6-diaminopimelate (R02788, EC 6.3.2.13). Catalysed by UDP-N-acetylmuramoyl-L-alanyl-D-glutamate--2,6-diaminopimelate ligase: Acry_0058.
UDP-N-acetylmuramoyl-L-alanyl-gamma-D-glutamyl-meso-2,6-diaminopimelate + D-Alanyl-D-alanine => UDP-N-acetylmuramoyl-L-alanyl-D-glutamyl-6-carboxy-L-lysyl-D-alanyl-D-alanine. ATP + UDP-N-acetylmuramoyl-L-alanyl-gamma-D-glutamyl-meso-2,6-diaminopimelate + D-Alanyl-D-alanine <=> ADP + Orthophosphate + UDP-N-acetylmuramoyl-L-alanyl-D-glutamyl-6-carboxy-L-lysyl-D-alanyl-D-alanine (R04617, EC 6.3.2.10). Catalysed by UDP-N-acetylmuramoyl-tripeptide--D-alanyl-D-alanine ligase: Acry_0059.
UDP-N-acetylmuramoyl-L-alanyl-D-glutamyl-6-carboxy-L-lysyl-D-alanyl-D-alanine + di-trans,poly-cis-Undecaprenyl phosphate => Undecaprenyl-diphospho-N-acetylmuramoyl-L-alanyl-D-glutamyl-meso-2,6-diaminopimeloyl-D-alanyl-D-alanine. UDP-N-acetylmuramoyl-L-alanyl-D-glutamyl-6-carboxy-L-lysyl-D-alanyl-D-alanine + di-trans,poly-cis-Undecaprenyl phosphate <=> UMP + Undecaprenyl-diphospho-N-acetylmuramoyl-L-alanyl-D-glutamyl-meso-2,6-diaminopimeloyl-D-alanyl-D-alanine (R05630, EC 2.7.8.13). Catalysed by phospho-N-acetylmuramoyl-pentapeptide-transferase: Acry_0060.
Undecaprenyl-diphospho-N-acetylmuramoyl-L-alanyl-D-glutamyl-meso-2,6-diaminopimeloyl-D-alanyl-D-alanine => Undecaprenyl-diphospho-N-acetylmuramoyl-(N-acetylglucosamine)-L-alanyl-D-glutamyl-meso-2,6-diaminopimeloyl-D-alanyl-D-alanine. Undecaprenyl-diphospho-N-acetylmuramoyl-L-alanyl-D-glutamyl-meso-2,6-diaminopimeloyl-D-alanyl-D-alanine + UDP-N-acetyl-alpha-D-glucosamine <=> Undecaprenyl-diphospho-N-acetylmuramoyl-(N-acetylglucosamine)-L-alanyl-D-glutamyl-meso-2,6-diaminopimeloyl-D-alanyl-D-alanine + UDP (R05032, EC 2.4.1.227). Catalysed by UDP-N-acetylglucosamine--N-acetylmuramyl-(pentapeptide) pyrophosphoryl-undecaprenol N-acetylglucosamine transferase: Acry_0063.
UDP-N-acetyl-3-(1-carboxyvinyl)-D-glucosamine => UDP-N-acetylmuramate. UDP-N-acetylmuramate + NADP+ <=> UDP-N-acetyl-3-(1-carboxyvinyl)-D-glucosamine + NADPH + H+ (R03192, EC 1.3.1.98). Catalysed by UDP-N-acetylmuramate dehydrogenase: Acry_0065.
D-Alanine <=> D-Alanyl-D-alanine. ATP + 2 D-Alanine <=> ADP + Orthophosphate + D-Alanyl-D-alanine (R01150, EC 6.3.2.4). Catalysed by D-alanine-D-alanine ligase: Acry_0066.
trans,trans-Farnesyl diphosphate => di-trans,poly-cis-Undecaprenyl diphosphate. trans,trans-Farnesyl diphosphate + 8 Isopentenyl diphosphate <=> di-trans,poly-cis-Undecaprenyl diphosphate + 8 Diphosphate (R06447, EC 2.5.1.31). Catalysed by undecaprenyl diphosphate synthase: Acry_2555.
di-trans,poly-cis-Undecaprenyl diphosphate => di-trans,poly-cis-Undecaprenyl phosphate. di-trans,poly-cis-Undecaprenyl diphosphate + H2O <=> di-trans,poly-cis-Undecaprenyl phosphate + Orthophosphate (R05627, EC 3.6.1.27). Catalysed by undecaprenyl-diphosphatase: Acry_0723.

Other genes on the map:
Acry_0057: Peptidoglycan glycosyltransferase [K03587; EC 3.4.16.4]
Acry_0062: cell cycle protein [K03588; EC 2.4.99.28]
Acry_0248: penicillin-binding protein 6, Serine peptidase, MEROPS family S11 [K07258; EC 3.4.16.4]
Acry_0497: peptidoglycan glycosyltransferase [K05515; EC 3.4.16.4]
Acry_0658: peptidoglycan glycosyltransferase [K05515; EC 3.4.16.4]
Acry_0659: cell elongation-specific peptidoglycan biosynthesis regulator RodA [K05837; EC 2.4.99.28]
Acry_1687: penicillin-binding protein, 1A family [K05366; EC 2.4.99.28, 3.4.16.4]
Acry_2241: peptidoglycan synthetase FtsI [K03587; EC 3.4.16.4]

Compounds on the reference map, across all species:
UDP-N-acetyl-alpha-D-glucosamine; D-Alanine; trans,trans-Farnesyl diphosphate; UDP-N-acetylmuramoyl-L-alanyl-D-glutamate; D-Alanyl-D-alanine; UDP-N-acetylmuramate; UDP-N-acetylmuramoyl-L-alanine; di-trans,poly-cis-Undecaprenyl diphosphate; UDP-N-acetyl-3-(1-carboxyvinyl)-D-glucosamine; UDPMurNAc(oyl-L-Ala-D-gamma-Glu-L-Lys-D-Ala-D-Ala); MurAc(oyl-L-Ala-D-gamma-Glu-L-Lys-D-Ala-D-Ala)-diphospho-undecaprenol; UDP-N-acetylmuramoyl-L-alanyl-gamma-D-glutamyl-meso-2,6-diaminopimelate; UDP-N-acetylmuramoyl-L-alanyl-D-glutamyl-6-carboxy-L-lysyl-D-alanyl-D-alanine; UDP-N-acetylmuramoyl-L-alanyl-gamma-D-glutamyl-L-lysine; Undecaprenyl-diphospho-N-acetylmuramoyl-(N-acetylglucosamine)-L-alanyl-gamma-D-glutamyl-L-lysyl-D-alanyl-D-alanine; Undecaprenyl-diphospho-N-acetylmuramoyl-(N-acetylglucosamine)-L-alanyl-D-isoglutaminyl-L-lysyl-D-alanyl-D-alanine; Undecaprenyl-diphospho-N-acetylmuramoyl-(N-acetylglucosamine)-L-alanyl-D-isoglutaminyl-L-lysyl-(glycyl)5-D-alanyl-D-alanine; Crosslinked peptidoglycan; Undecaprenyl-diphospho-N-acetylmuramoyl-L-alanyl-D-glutamyl-meso-2,6-diaminopimeloyl-D-alanyl-D-alanine; Undecaprenyl-diphospho-N-acetylmuramoyl-(N-acetylglucosamine)-L-alanyl-D-glutamyl-meso-2,6-diaminopimeloyl-D-alanyl-D-alanine; Undecaprenyl-diphospho-N-acetylmuramoyl-(N-acetylglucosamine)-L-alanyl-D-isoglutaminyl-L-lysyl-(glycyl)-D-alanyl-D-alanine; Undecaprenyl-diphospho-N-acetylmuramoyl-(N-acetylglucosamine)-L-alanyl-D-isoglutaminyl-L-lysyl-(glycyl)3-D-alanyl-D-alanine; Undecaprenyl-diphospho-N-acetylmuramoyl-(N-acetylglucosamine)-L-alanyl-gamma-D-glutamyl-L-lysyl-(L-alanyl-L-alanyl)-D-alanyl-D-alanine; Undecaprenyl-diphospho-N-acetylmuramoyl-(N-acetylglucosamine)-L-alanyl-gamma-D-glutamyl-L-lysyl-(L-alanyl)-D-alanyl-D-alanine; di-trans,poly-cis-Undecaprenyl phosphate; di-trans,poly-cis-Undecaprenol; UDP-N-acetyl-alpha-D-muramoyl-L-alanyl-L-glutamate

Name of this pathway: Peptidoglycan biosynthesis - Acidiphilium cryptum
KEGG pathway acr00550
Class: Metabolism > Glycan biosynthesis and metabolism

Peptidoglycan is a macromolecule made of long aminosugar strands cross-linked by short peptides. It forms the cell wall in bacteria surrounding the cytoplasmic membrane. The glycan strands are typically comprised of repeating N-acetylglucosamine (GlcNAc) and N-acetylmuramic acid (MurNAc) disaccharides. Each MurNAc is linked to a peptide of three to five amino acid residues. Disaccharide subunits are first assembled on the cytoplasmic side of the bacterial membrane on a polyisoprenoid anchor (lipid I and II). Polymerization of disaccharide subunits by transglycosylases and cross-linking of glycan strands by transpeptidases occur on the other side of the membrane. Bacterial cell wall biosynthesis inhibitors form a major class of antibiotics.

Related pathways:
D-Amino acid metabolism; Amino sugar and nucleotide sugar metabolism; Terpenoid backbone biosynthesis
